One subsystem of Path2Models BMID000000141038, a genome-scale metabolic model of Frankia symbiont subsp. Datisca glomerata: 14 reactions and 21 genes.
The model assigns no subsystems; reactions are grouped by the KEGG pathway of their KEGG reaction, so a group may be only a fragment of its pathway. Arrows are two-way because the pipeline did not curate directions.

- H(+) + UDP-N-acetylmuramoyl-L-alanyl-D-glutamyl-6-carboxy-L-lysyl-D-alanyl-D-alanine + ADP + phosphate ⇌ UDP-N-acetylmuramoyl-L-alanyl-D-gamma-glutamyl-meso-2,6-diaminoheptanedioate(4-) + ATP + D-alanyl-D-alanine in the intracellular. UDP-N-acetylmuramoyl-L-alanyl-D-glutamyl-meso-2,6-diaminoheptanedioate:D-alanyl-D-alanine ligase(ADP-forming) (EC 6.3.2.10, 6.3.2.15), encoded by FsymDg_3115 or MetaCyc_GHLT_3139_MONOMER.
- H(+) + D-alanyl-D-alanine + ADP + phosphate ⇌ 2 D-alanine zwitterion + ATP in the intracellular. D-alanine:D-alanine ligase (ADP-forming) (EC 6.3.2.4), encoded by FsymDg_3700 or MetaCyc_GHLT_3728_MONOMER.
- H(+) + ADP + UDP-N-acetyl-alpha-D-muramoyl-L-alanyl-gamma-D-glutamyl-L-lysyl-D-alanyl-D-alanine + phosphate ⇌ ATP + D-alanyl-D-alanine + UDP-N-acetylmuramoyl-L-alanyl-D-gamma-glutamyl-L-lysine(3-) in the intracellular. UDP-N-acetylmuramoyl-L-alanyl-D-glutamyl-L-lysine:alanyl-D-alanine ligase (ADP-forming) (EC 6.3.2.10), encoded by FsymDg_3115.
- H(+) + ADP + UDP-N-acetylmuramoyl-L-alanyl-D-gamma-glutamyl-L-lysine(3-) + phosphate ⇌ ATP + L-lysinium(1+) + UDP-N-acetylmuramoyl-L-alanyl-D-glutamate(4-) in the intracellular. UDP-N-acetylmuramoyl-L-alanyl-D-glutamate:L-lysine gamma-ligase (ADP-forming) (EC 6.3.2.7), encoded by MetaCyc_GHLT_3140_MONOMER.
- H(+) + UDP-N-acetylmuramoyl-L-alanyl-D-gamma-glutamyl-meso-2,6-diaminoheptanedioate(4-) + ADP + phosphate ⇌ ATP + meso-2,6-diaminopimelic acid dizwitterion + UDP-N-acetylmuramoyl-L-alanyl-D-glutamate(4-) in the intracellular. UDP-N-acetylmuramoyl-L-alanyl-D-glutamate:(L)-meso-2,6-diaminoheptanedioate gamma-ligase (ADP-forming) (EC 6.3.2.13), encoded by FsymDg_3116 or MetaCyc_GHLT_3140_MONOMER.
- H(+) + ADP + phosphate + UDP-N-acetylmuramoyl-L-alanyl-D-glutamate(4-) ⇌ UDP-N-acetylmuramoyl-L-alaninate(3-) + ATP + D-glutamate in the intracellular. UDP-N-acetylmuramoyl-L-alanine:D-glutamate ligase(ADP-forming) (EC 6.3.2.9), encoded by FsymDg_3110 or MetaCyc_GHLT_3134_MONOMER.
- H(+) + UDP-N-acetylmuramoyl-L-alaninate(3-) + ADP + phosphate ⇌ ATP + L-alanine zwitterion + UDP-N-acetyl-alpha-D-muramate in the intracellular. UDP-N-acetylmuramate:L-alanine ligase (ADP-forming) (EC 6.3.2.8), encoded by FsymDg_3101 or FsymDg_3102 or MetaCyc_GHLT_3125_MONOMER or MetaCyc_GHLT_3126_MONOMER.
- H(+) + UDP-N-acetyl-3-O-(1-carboxylatovinyl)-alpha-D-glucosamine + NADPH ⇌ NADP(+) + UDP-N-acetyl-alpha-D-muramate in the intracellular. UDP-N-acetylmuramate:NADP+ oxidoreductase (EC 1.1.1.158), no gene assigned.
- H2O + Undecaprenyl diphosphate ⇌ H(+) + ditrans,octacis-undecaprenyl phosphate + phosphate in the intracellular. undecaprenyl-diphosphate phosphohydrolase (EC 3.6.1.27), encoded by FsymDg_1567 or FsymDg_2269 or FsymDg_3748.
- undecaprenyldiphosphonato-N-acetylmuramoyl-L-alanyl-D-gamma-glutamyl-L-lysyl-D-alanyl-D-alanine + UMP(2-) ⇌ UDP-N-acetyl-alpha-D-muramoyl-L-alanyl-gamma-D-glutamyl-L-lysyl-D-alanyl-D-alanine + ditrans,octacis-undecaprenyl phosphate in the intracellular. UDPMurAc(oyl-L-Ala-D-gamma-Glu-L-Lys-D-Ala-D-Ala):undecaprenyl-phosphate phospho-N-acetylmuramoyl-pentapeptide-transferase (EC 2.7.8.13), encoded by FsymDg_3114.
- UDP-N-acetylmuramoyl-L-alanyl-D-glutamyl-6-carboxy-L-lysyl-D-alanyl-D-alanine + ditrans,octacis-undecaprenyl phosphate ⇌ N-acetylmuramoyl-L-alanyl-D-glutamyl-meso-2,6-diaminopimelyl-D-alanyl-D-alanine-diphosphoundecaprenol + UMP(2-) in the intracellular. UDP-N-acetylmuramoyl-L-alanyl-gamma-D-glutamyl-meso-2,6-diaminopimeloyl-D-alanyl-D-alanine:undecaprenyl-phosphate phospho-N-acetylmuramoyl-pentapeptide-transferase (EC 2.7.8.13), encoded by FsymDg_3114 or MetaCyc_GHLT_3138_MONOMER.
- H(+) + N-acetylmuramoyl-L-alanyl-D-glutamyl-meso-2,6-diaminopimelyl-D-alanyl-D-alanine-diphosphoundecaprenyl-N-acetylglucosamine + UDP ⇌ N-acetylmuramoyl-L-alanyl-D-glutamyl-meso-2,6-diaminopimelyl-D-alanyl-D-alanine-diphosphoundecaprenol + UDP-N-acetyl-alpha-D-glucosamine(2-) in the intracellular. UDP-N-acetyl-D-glucosamine:undecaprenyl-diphospho-N-acetylmuramoyl-L-alanyl-gamma-D-glutamyl-meso-2,6-diaminopimeloyl-D-alanyl-D-alanine 4-beta-N-acetylglucosaminlytransferase (EC 2.4.1.227), encoded by FsymDg_3103 or MetaCyc_GHLT_3127_MONOMER.
- UDP-N-acetyl-alpha-D-glucosamine(2-) + phosphoenolpyruvate ⇌ UDP-N-acetyl-3-O-(1-carboxylatovinyl)-alpha-D-glucosamine + phosphate in the intracellular. Phosphoenolpyruvate:UDP-N-acetyl-D-glucosamine 1-carboxyvinyl-transferase (EC 2.5.1.7), encoded by FsymDg_3840 or MetaCyc_GHLT_3870_MONOMER.
- H(+) + undecaprenyldiphosphonato-N-acetyl-(N-acetylglucosaminyl)muramoyl-L-alanyl-gamma-D-glutamyl-L-lysyl-D-alanyl-D-alanine + UDP ⇌ undecaprenyldiphosphonato-N-acetylmuramoyl-L-alanyl-D-gamma-glutamyl-L-lysyl-D-alanyl-D-alanine + UDP-N-acetyl-alpha-D-glucosamine(2-) in the intracellular. UDP-N-acetyl-D-glucosamine:N-acetyl-alpha-D-muramyl(oyl-L-Ala-gamma-D-Glu-L-Lys-D-Ala-D-Ala)-diphosphoundecaprenol 4-beta-N-acetylglucosaminlytransferase (EC 2.4.1.227), encoded by FsymDg_3103 or MetaCyc_GHLT_3127_MONOMER.

Subsystem: Peptidoglycan biosynthesis